EMBL GEMs Anaplasma marginale str Florida: Glycolysis / Gluconeogenesis
Organism: Anaplasma marginale str Florida
10 reactions and 10 genes.
The model file names no subsystems; reactions are grouped by the subsystem or pathway that their identifiers have in BiGG, VMH, KEGG or MetaCyc, so a group may be only a fragment of its pathway.

reaction | equation | compartment | EC | gene rule | PMID
Enolase | D-Glycerate 2-phosphate ⇌ H2O + Phosphoenolpyruvate | cytosol | 4.2.1.11 | WP_010267596.1 | -
Pyruvate kinase | ADP + H+ + Phosphoenolpyruvate → ATP + Pyruvate | cytosol | 2.7.1.40 | WP_010267281.1 | -
Fructose-bisphosphate aldolase | D-Fructose 1,6-bisphosphate ⇌ Dihydroxyacetone phosphate + Glyceraldehyde 3-phosphate | cytosol | 4.1.2.13 | WP_010268772.1 | -
Triose-phosphate isomerase | Dihydroxyacetone phosphate ⇌ Glyceraldehyde 3-phosphate | cytosol | 5.3.1.1 | WP_010267526.1 or WP_010269040.1 | -
Glyceraldehyde-3-phosphate dehydrogenase | Glyceraldehyde 3-phosphate + NAD+ + Phosphate ⇌ 3-Phospho-D-glyceroyl phosphate + H+ + NADH | cytosol | 1.2.1.59 | WP_010268966.1 | -
Glyceraldehyde-3-phosphate dehydrogenase (NAD(P)+) (phosphorylating) | 3-Phospho-D-glyceroyl phosphate + H+ + NADPH → Glyceraldehyde 3-phosphate + NADP+ + Phosphate | cytosol | 1.2.1.59 | WP_010268966.1 | -
Phosphoglycerate kinase | 3-Phospho-D-glycerate + ATP ⇌ 3-Phospho-D-glyceroyl phosphate + ADP | cytosol | 2.7.2.3 | WP_010269040.1 | -
Fructose-bisphosphatase | D-Fructose 1,6-bisphosphate + H2O → D-Fructose 6-phosphate + Phosphate | cytosol | 3.1.3.11 | WP_010264099.1 or WP_011114519.1 | -
Glycine-cleavage complex | NAD+ + Dihydrolipolprotein → H+ + NADH + Lipoylprotein | cytosol | 1.8.1.4 | WP_010267870.1 | -
Phosphoglycerate mutase | D-Glycerate 2-phosphate ⇌ 3-Phospho-D-glycerate | cytosol | 5.4.2.12 | WP_010267876.1 | -

Genes: WP_010267596.1, WP_010268772.1, WP_010264099.1, WP_011114519.1, WP_010268966.1, WP_010267870.1, WP_010269040.1, WP_010267876.1, WP_010267281.1, WP_010267526.1